Organism: Streptococcus ferus. Proteins placed by automatic annotation (unreviewed entries).

Member: thymidylate synthase (EC 2.1.1.45). Genes: thyA (NCTC12278_01035, A0A2X3VRW2)
  dUMP + (6R)-5,10-methylene-5,6,7,8-tetrahydrofolate = 7,8-dihydrofolate + dTMP [RHEA:12104]

Pathway: dTTP biosynthesis (pyrimidine metabolism) in Streptococcus ferus.
